Ribosome 30S subunit in Nocardioides JS614

Genome GCF_000015265.1 (Actinomycetota); 20 of 21 orthologous groups present.

- RpsA, Ribosomal protein S1 (COG0539): NOCA_RS16625 (WP_011756425.1, 490 aa)
- RpsB, Ribosomal protein S2 (COG0052): NOCA_RS17895 (WP_011756679.1, 307 aa)
- RpsC, Ribosomal protein S3 (COG0092): NOCA_RS21185 (WP_011757328.1, 278 aa)
- RpsD, Ribosomal protein S4 or related protein (COG0522): NOCA_RS21070 (WP_011757305.1, 202 aa)
- RpsE, Ribosomal protein S5 (COG0098): NOCA_RS21130 (WP_011757317.1, 205 aa)
- RpsF, Ribosomal protein S6 (COG0360): NOCA_RS25070 (WP_011758087.1, 96 aa)
- RpsG, Ribosomal protein S7 (COG0049): NOCA_RS21310 (WP_011757352.1, 156 aa)
- RpsH, Ribosomal protein S8 (COG0096): NOCA_RS21145 (WP_011757320.1, 135 aa)
- RpsI, Ribosomal protein S9 (COG0103): NOCA_RS05925 (WP_011754362.1, 166 aa)
- RpsJ, Ribosomal protein S10 (COG0051): NOCA_RS21220 (WP_008360994.1, 102 aa)
- RpsK, Ribosomal protein S11 (COG0100): NOCA_RS21075 (WP_011757306.1, 135 aa)
- RpsL, Ribosomal protein S12 (COG0048): NOCA_RS21315 (WP_011757353.1, 124 aa)
- RpsM, Ribosomal protein S13 (COG0099): NOCA_RS21080 (WP_011757307.1, 124 aa)
- RpsN, Ribosomal protein S14 (COG0199): NOCA_RS21150 (WP_011757321.1, 61 aa)
- RpsO, Ribosomal protein S15P/S13E (COG0184): NOCA_RS17580 (WP_011756614.1, 91 aa)
- RpsP, Ribosomal protein S16 (COG0228): NOCA_RS17980 (WP_041546653.1, 183 aa)
- RpsQ, Ribosomal protein S17 (COG0186): NOCA_RS21170 (WP_011757325.1, 93 aa)
- RpsR, Ribosomal protein S18 (COG0238): NOCA_RS25060 (WP_011758085.1, 78 aa)
- RpsS, Ribosomal protein S19 (COG0185): NOCA_RS21195 (WP_011757330.1, 93 aa)
- RpsT, Ribosomal protein S20 (COG0268): NOCA_RS10985 (WP_011755346.1, 86 aa)
Not found in this genome: RpsU (COG0828)
